Ligand: ENSOARG00020010589
Organism: Ovis aries

Receptors in cell-cell communication lists:
ITGA4: listed by ConnectomeDB2025; inferred from the human pair; PMID 16105980, 16917498, 29440144
ITGA5: listed by ConnectomeDB2025; inferred from the human pair; PMID 16917498, 29440144
ITGAM: listed by ConnectomeDB2025; inferred from the human pair; PMID 16105980, 30869196
ITGB1 (Integrin beta-1): listed by ConnectomeDB2025; inferred from the human pair; PMID 16917498, 29440144
ITGB2 (Integrin beta-2): listed by ConnectomeDB2025; inferred from the human pair; PMID 16105980